Gut microbiome atlas model msp_1141: Phenylalanine, tyrosine and tryptophan biosynthesis
Organism: [Mycoplasma] sp. CAG:877 (metagenomic species pangenome msp_1141)
9 reactions.
The model file names no subsystems; reactions are grouped by the subsystem or pathway that their identifiers have in BiGG, VMH, KEGG or MetaCyc, so a group may be only a fragment of its pathway.

reaction | equation | compartment | EC | gene rule | PMID
rxn01332: Phosphoenolpyruvate:D-erythrose-4-phosphate | H2O + Phosphoenolpyruvate + D-Erythrose4-phosphate -> Phosphate + H+ + DAHP | cytosol | 2.5.1.54, 4.1.2.15 | - | -
rxn02212: 2-Dehydro-3-deoxy-D-arabino-heptonate 7-phosphate phosphate-lyase | DAHP -> Phosphate + H+ + 5-Dehydroquinate | cytosol | 4.2.3.4, 4.6.1.3 | - | -
rxn02213: 3-Dehydroquinate hydro-lyase | 5-Dehydroquinate -> H2O + 3-Dehydroshikimate | cytosol | 4.2.1.10 | - | -
rxn01740: Shikimate:NADP+ 5-oxidoreductase | NADP + Shikimate <-> NADPH + H+ + 3-Dehydroshikimate | cytosol | 1.1.1.25, 1.1.1.282 | - | -
rxn01739: ATP:shikimate 3-phosphotransferase | ATP + Shikimate -> ADP + 3-phosphoshikimate | cytosol | 2.7.1.71 | - | -
rxn02476: Phosphoenolpyruvate:3-phosphoshikimate | Phosphoenolpyruvate + 3-phosphoshikimate <-> Phosphate + H+ + 5-O--1-Carboxyvinyl-3-phosphoshikimate | cytosol | 2.5.1.19 | - | -
rxn01255: 5-O-(1-Carboxyvinyl)-3-phosphoshikimate phosphate-lyase | 5-O--1-Carboxyvinyl-3-phosphoshikimate -> Phosphate + H+ + Chorismate | cytosol | 4.2.3.5 | - | -
rxn02508: N-(5-Phospho-beta-D-ribosyl)anthranilate ketol-isomerase | N-5-phosphoribosyl-anthranilate <-> 1-(2-carboxyphenylamino)-1-deoxyribulose 5-phosphate | cytosol | 5.3.1.24 | - | -
rxn02507: 1-(2-Carboxyphenylamino)-1-deoxy-D-ribulose-5-phosphate | H+ + 1-(2-carboxyphenylamino)-1-deoxyribulose 5-phosphate -> H2O + CO2 + Indoleglycerol phosphate | cytosol | 4.1.1.48 | - | -